AGORA2 Helicobacter canis NCTC 12740: Respiration
Organism: Helicobacter canis NCTC 12740
12 reactions and 4 genes.
Reactions are grouped by the subsystem they have in other AGORA2 strains.

1. ATP synthase (four protons for one ATP), periplasmatic, EC 3.6.3.14
   ADP [cytoplasm] + 4 H+ [periplasm] + phosphate [cytoplasm] <-> ATP [cytoplasm] + H2O [cytoplasm] + 3 H+ [cytoplasm]

2. cytochrome oxidase bd (ubiquinol-8: 2 protons), periplasmatic
   2 H+ [cytoplasm] + 0.5 O2 [cytoplasm] + Ubiquinol-8 [cytoplasm] -> H2O [cytoplasm] + 2 H+ [periplasm] + Ubiquinone-8 [cytoplasm]

3. D-glyceraldehyde-3-phosphate:ferredoxin oxidoreductase, irreversible
   Oxidized ferredoxin + Glyceraldehyde 3-phosphate + H2O -> 3-Phospho-D-glycerate + Reduced ferredoxin + H+  (cytoplasm)

4. hydrogenase (ubiquinone-8: 2 protons), periplasmatic
   Hydrogen [cytoplasm] + 2 H+ [cytoplasm] + Ubiquinone-8 [cytoplasm] -> 2 H+ [periplasm] + Ubiquinol-8 [cytoplasm]

5. NADH dehydrogenase (ubiquinone-8 ), EC 1.6.5.3
   H+ + NADH + Ubiquinone-8 -> NAD+ + Ubiquinol-8  (cytoplasm)
   Genes: HMPREF2087_RS04615 or HMPREF2087_RS04785

6. NADH dehydrogenase (ubiquinone-8 & 3.5 protons), periplasmatic
   4.5 H+ [cytoplasm] + NADH [cytoplasm] + Ubiquinone-8 [cytoplasm] -> 3.5 H+ [periplasm] + NAD+ [cytoplasm] + Ubiquinol-8 [cytoplasm]

7. NADH dehydrogenase (demethylmenaquinone-8 & 0 protons), EC 1.6.5.3
   2-Demethylmenaquinone 8 + H+ + NADH -> 2-Demethylmenaquinol 8 + NAD+  (cytoplasm)
   Genes: HMPREF2087_RS04785 or HMPREF2087_RS04615

8. Cytochrome c nitrite reductase, EC 1.7.2.2
   6 Ferricytochrome c + 2 H2O + Ammonium <-> 6 Ferrocytochrome C + 8 H+ + Nitrite  (cytoplasm)
   Genes: HMPREF2087_RS04630

9. polyphosphate kinase
   ATP + Diphosphate -> ADP + triphosphate(5-)  (cytoplasm)
   Genes: HMPREF2087_RS03610

10. polyphosphate kinase
   ATP + phosphate <-> ADP + Diphosphate  (cytoplasm)
   Genes: HMPREF2087_RS03610

11. cytochrome oxidase bd (menaquinol-8: 2 protons), periplasmatic
   2 H+ [cytoplasm] + Menaquinol 8 [cytoplasm] + 0.5 O2 [cytoplasm] -> H2O [cytoplasm] + 2 H+ [periplasm] + Menaquinone 8 [cytoplasm]

12. NADH dehydrogenase (menaquinone-8 & 0 protons), EC 1.6.5.3
   H+ + Menaquinone 8 + NADH -> Menaquinol 8 + NAD+  (cytoplasm)
   Genes: HMPREF2087_RS04785 or HMPREF2087_RS04615

Genes: HMPREF2087_RS04785, HMPREF2087_RS04615, HMPREF2087_RS04630, HMPREF2087_RS03610